Carbohydrate-active enzymes of one genome, by CAZy family (locus or protein name [GenBank protein]).
Glycoside Hydrolases (GH) in 67 proteins; GlycosylTransferases (GT) in 71 proteins; Polysaccharide Lyases (PL) in 2 proteins; Carbohydrate Esterases (CE) in 5 proteins; Carbohydrate-Binding Modules (CBM) in 9 proteins

GH1 (1): SmedWSM1115_16335 [UFX01351.1]
GH2 (2): SmedWSM1115_20595 [UFX04860.1]; SmedWSM1115_09675 [UFX03891.1]
GH3 (1): SmedWSM1115_06155 (NagZ) [UFX03240.1]
GH4 (3): SmedWSM1115_20635 [UFX04866.1]; SmedWSM1115_21900 [UFX05106.1]; SmedWSM1115_20660 [UFX04871.1]
GH8 (1): SmedWSM1115_27705 [UFX06042.1]
GH13 (3): SmedWSM1115_27280 [UFX04771.1]; SmedWSM1115_13095 [UFX00740.1]; SmedWSM1115_01770 [UFX02430.1]
GH15 (1): SmedWSM1115_30935 [UFX05658.1]
GH16 (2): SmedWSM1115_24385 [UFX04240.1]; SmedWSM1115_24275 [UFX04219.1]
GH19 (6): SmedWSM1115_31785 (fragment) [UFX05778.1]; SmedWSM1115_23795 (fragment) [UFX05458.1]; SmedWSM1115_31335 (fragment) [UFX05714.1]; SmedWSM1115_07150 [UFX03422.1]; SmedWSM1115_10380 [UFX00222.1]; SmedWSM1115_01270 [UFX02334.1]
GH20 (1): SmedWSM1115_23195 [UFX05345.1]
GH23 (6): SmedWSM1115_33460 [UFX06605.1]; SmedWSM1115_33480 [UFX06609.1]; SmedWSM1115_11700 [UFX00473.1]; SmedWSM1115_03740 [UFX04016.1]; SmedWSM1115_11675 [UFX00468.1]; SmedWSM1115_06360 [UFX03279.1]
GH25 (4): SmedWSM1115_24560 [UFX04273.1]; SmedWSM1115_11720 [UFX00477.1]; SmedWSM1115_02785 [UFX02618.1]; SmedWSM1115_08100 [UFX03600.1]
GH26 (1): SmedWSM1115_25445 [UFX04419.1]
GH33 (1): SmedWSM1115_27010 [UFX04719.1]
GH43+CBM91 (1): SmedWSM1115_09610 [UFX03878.1]
GH51 (1): SmedWSM1115_29185 [UFX06304.1]
GH94 (1): SmedWSM1115_17395 [UFX01546.1]
GH102 (1): SmedWSM1115_18510 [UFX01759.1]
GH103 (4): SmedWSM1115_18345 [UFX01726.1]; SmedWSM1115_19645 [UFX01965.1]; SmedWSM1115_15945 [UFX01279.1]; SmedWSM1115_11725 [UFX00478.1]
GH108 (2): SmedWSM1115_24675 (fragment) [UFX04291.1]; SmedWSM1115_12260 [UFX00582.1]
GH127 (2): SmedWSM1115_20750 [UFX04889.1]; SmedWSM1115_11880 [UFX00509.1]
GH136 (1): SmedWSM1115_12265 [UFX00583.1]
GH144 (2): SmedWSM1115_17390 [UFX01545.1]; SmedWSM1115_12205 [UFX00572.1]
GH148 (1): SmedWSM1115_21735 [UFX05076.1]
GH154 (1): SmedWSM1115_25000 [UFX04340.1]
GH172 (1): SmedWSM1115_13055 [UFX00733.1]
GH176 (1): SmedWSM1115_27195 [UFX04755.1]
GHnc (8): SmedWSM1115_31730 [UFX05772.1]; SmedWSM1115_14885 [UFX01072.1]; SmedWSM1115_10105 [UFX03970.1]; SmedWSM1115_01665 [UFX04140.1]; SmedWSM1115_14205 [UFX00945.1]; SmedWSM1115_09225 [UFX03801.1]; SmedWSM1115_12585 [UFX00645.1]; SmedWSM1115_06765 [UFX03349.1]
GT1 (2): SmedWSM1115_22925 [UFX05295.1]; SmedWSM1115_22915 [UFX05293.1]
GT2 (17): SmedWSM1115_23335 [UFX05371.1]; SmedWSM1115_31845 (NodC) [UFX05787.1]; SmedWSM1115_21730 [UFX05075.1]; SmedWSM1115_23475 [UFX05397.1]; SmedWSM1115_27695 (BcsA) [UFX06041.1]; SmedWSM1115_21170 [UFX04967.1]; SmedWSM1115_23330 [UFX05370.1]; SmedWSM1115_24400 [UFX04243.1]; SmedWSM1115_24360 [UFX04236.1]; SmedWSM1115_24370 [UFX04238.1]; SmedWSM1115_03660 [UFX02779.1]; SmedWSM1115_01740 [UFX02424.1]; SmedWSM1115_24395 [UFX04242.1]; SmedWSM1115_24405 [UFX04244.1]; SmedWSM1115_06400 [UFX03286.1]; SmedWSM1115_25455 [UFX04421.1]; SmedWSM1115_25730 [UFX04471.1]
GT2+GT4 (1): SmedWSM1115_23510 [UFX05404.1]
GT4 (20): SmedWSM1115_23450 [UFX05392.1]; SmedWSM1115_22745 [UFX05263.1]; SmedWSM1115_21715 [UFX05073.1]; SmedWSM1115_29475 (GlF) (fragment) [UFX06474.1]; SmedWSM1115_22860 [UFX05282.1]; SmedWSM1115_22850 [UFX05280.1]; SmedWSM1115_23500 [UFX05402.1]; SmedWSM1115_22750 [UFX05264.1]; SmedWSM1115_23465 [UFX05395.1]; SmedWSM1115_21720 [UFX05479.1]; SmedWSM1115_22920 [UFX05294.1]; SmedWSM1115_22795 [UFX05271.1]; SmedWSM1115_29480 [UFX06346.1]; SmedWSM1115_27190 [UFX04754.1]; SmedWSM1115_24130 [UFX04191.1]; SmedWSM1115_26540 [UFX04627.1]; SmedWSM1115_04620 [UFX02959.1]; SmedWSM1115_06410 [UFX03288.1]; SmedWSM1115_06405 [UFX03287.1]; SmedWSM1115_06415 [UFX03289.1]
GT4+GH1 (1): SmedWSM1115_29485 [UFX06347.1]
GT5 (2): SmedWSM1115_21315 (GlgA) [UFX04995.1]; SmedWSM1115_16115 (GlgA) [UFX01307.1]
GT8 (1): SmedWSM1115_15570 [UFX01207.1]
GT19 (1): SmedWSM1115_06070 (LpxB) [UFX03223.1]
GT20 (1): SmedWSM1115_30570 (OtsA) [UFX05604.1]
GT28 (1): SmedWSM1115_11565 (MurG) [UFX00448.1]
GT30 (1): SmedWSM1115_02470 (WaaA) [UFX02560.1]
GT32 (1): SmedWSM1115_07120 [UFX03416.1]
GT35 (1): SmedWSM1115_16100 [UFX04098.1]
GT51 (7): SmedWSM1115_23070 (PbpC) [UFX05324.1]; SmedWSM1115_28480 [UFX06186.1]; SmedWSM1115_18045 (MtgA) [UFX01668.1]; SmedWSM1115_03505 [UFX02748.1]; SmedWSM1115_01015 [UFX04135.1]; SmedWSM1115_05140 [UFX03052.1]; SmedWSM1115_19395 [UFX01919.1]
GT73 (1): SmedWSM1115_24790 [UFX04309.1]
GT83 (2): SmedWSM1115_24780 [UFX05514.1]; SmedWSM1115_03655 [UFX02778.1]
GT84+GH189+GH94 (1): SmedWSM1115_18210 (NdvB) [UFX01700.1]
GT107 (2): SmedWSM1115_24635 [UFX04284.1]; SmedWSM1115_24705 [UFX04295.1]
GT119 (1): SmedWSM1115_11570 (FtsW) [UFX00449.1]
GTnc (6): SmedWSM1115_29470 [UFX06345.1]; SmedWSM1115_24805 [UFX04312.1]; SmedWSM1115_02615 [UFX02588.1]; SmedWSM1115_26545 [UFX04628.1]; SmedWSM1115_24700 [UFX04294.1]; SmedWSM1115_10120 [UFX03973.1]
PL1 (2): SmedWSM1115_22775 [UFX05267.1]; SmedWSM1115_31565 [UFX06486.1]
CE4 (3): SmedWSM1115_22365 (PuuE) [UFX05193.1]; SmedWSM1115_31840 (NodB) [UFX05786.1]; SmedWSM1115_23020 (PuuE) [UFX05314.1]
CE9 (1): SmedWSM1115_19505 (NagA) [UFX01940.1]
CE11 (1): SmedWSM1115_11520 (LpxC) [UFX00439.1]
CBM48+GH13 (4): SmedWSM1115_21970 (TreZ) [UFX05120.1]; SmedWSM1115_21975 (GlgX) [UFX05121.1]; SmedWSM1115_16125 (GlgX) [UFX01309.1]; SmedWSM1115_16105 (GlgB) [UFX01306.1]
CBM50 (3): SmedWSM1115_18700 (LysM) [UFX01794.1]; SmedWSM1115_03985 [UFX02839.1]; SmedWSM1115_15855 [UFX01261.1]
CBM50+CBM50 (1): SmedWSM1115_06210 [UFX03251.1]

This is Sinorhizobium medicae WSM1115.